Organism: Erigeron canadensis
Source: MapMan bin assignment (PLAZA 5.0)

Genes assigned to this bin (2):
- ECA234G0998
- ECA240G1813

MapMan bin: Photosynthesis > CAM/C4 photosynthesis > NAD-dependent malate dehydrogenase
Identifier: 1.4.2
Parent bin: Photosynthesis > CAM/C4 photosynthesis
